Organism: Miscanthus sinensis
Source: MapMan bin assignment (PLAZA 5.0)

Genes assigned to this bin (2):
- Misin01G429100
- Misin02G438100

MapMan bin: Protein translocation > nucleus > nucleocytoplasmic transport > nuclear pore complex (NPC) > outer ring > scaffold nucleoporin (NUP133)
Identifier: 23.5.1.1.1.3
Parent bin: Protein translocation > nucleus > nucleocytoplasmic transport > nuclear pore complex (NPC) > outer ring
